Virion - Herpesvirus - Calonectris borealis (Cory's shearwater)
KEGG pathway cbor03266
Organism: Calonectris borealis (Cory's shearwater) (Eukaryotes > Animals > Birds > other Neoaves)
Projected from a reference pathway through KEGG orthologs, so not all of it need apply to this organism.
Only part of this genome's gene assignments is listed here.
Class: Genetic Information Processing > Information processing in viruses

Genes
IDE (142084278): (RefSeq) insulin-degrading enzyme isoform X1 [K01408; EC 3.4.24.56]
TNFRSF14 (142092340): tumor necrosis factor receptor superfamily member 14 isoform X1 [K05152]
NECTIN1 (142092524): nectin-1 [K06081]
ITGA5 (142073646): (RefSeq) LOW QUALITY PROTEIN: integrin alpha-5 [K06484]
ITGB3 (142091849): (RefSeq) integrin beta-3 [K06493]
IGF2R (142080585): (RefSeq) cation-independent mannose-6-phosphate receptor isoform X1 [K06564]
